Tetrahydrobiopterin biosynthesis in Labrus bergylta

Class: Cofactor biosynthesis. Proteins placed by automatic annotation (unreviewed entries).

Sub-pathway: tetrahydrobiopterin from 7,8-dihydroneopterin triphosphate
Step 1 of 3: 6-pyruvoyltetrahydropterin synthase (EC 4.2.3.12). Genes: ENSLBEG00000028014.1 (A0A3Q3GW09)
  7,8-dihydroneopterin 3'-triphosphate = 6-pyruvoyl-5,6,7,8-tetrahydropterin + triphosphate + H(+) [RHEA:22048]

Not placed at a step:
Other members. Genes: ENSLBEG00000028014.1 (A0A3Q3H0U6)
